# Meiosis - yeast - Tetrapisispora phaffii
KEGG pathway tpf04113
Organism: Tetrapisispora phaffii (Eukaryotes > Fungi > Ascomycetes > Saccharomycetes)
The steps and any description are KEGG's general ones. This genome's genes are matched to them by orthology.
Class: Cellular Processes > Cell growth and death

Interactions and regulation (reference wiring, genes placed by orthology)
* Key: -> activation, -| inhibition, => induced expression, =| repressed expression, --- binding, -+- dissociation, ..> indirect effect, -/- lost interaction, ... state change.
* D-Glucose is linked to the complex of TPHA0M00350 + TPHA0I02990 (relation type not given)
* the complex of TPHA0M00350 + TPHA0I02990 -> TPHA0N00680
* TPHA0B03000 -> TPHA0N00680
* TPHA0D02470 group (TPHA0D02470, TPHA0H00280, TPHA0K00420, TPHA0N01200) -| TPHA0J00560 (phosphorylation, indirect effect)
* the complex of TPHA0J00560 + TPHA0P00730 -> TPHA0D01960 (indirect effect)
* the complex of TPHA0J00560 + TPHA0P00730 -| TPHA0A02630 (phosphorylation, indirect effect)
* TPHA0D01960 =| TPHA0I01370; TPHA0A04070; TPHA0E03850; TPHA0G01130; TPHA0B00990
* TPHA0I01370 => TPHA0A04070; TPHA0E03850; TPHA0G01130; TPHA0B00990; TPHA0J01730; TPHA0F02430/TPHA0J00420
* TPHA0F02430/TPHA0J00420 -| TPHA0L00650 (phosphorylation)
* TPHA0F02430/TPHA0J00420 -> TPHA0E00790; TPHA0D02520; TPHA0O01230 (indirect effect)
* TPHA0O01230 -> TPHA0L01470 (indirect effect)
* TPHA0L01470 -| TPHA0A05040 (phosphorylation)
* TPHA0E00790 --- TPHA0D02520
* TPHA0A02630 -| TPHA0L01470 (phosphorylation)
* TPHA0N00370 -> TPHA0J00560 (phosphorylation)
* the complex of TPHA0J02330 + TPHA0F02730 + TPHA0H03040 --- TPHA0B03350
* the complex of TPHA0J02330 + TPHA0F02730 + TPHA0H03040 -> TPHA0A02430
* TPHA0A02430 -> TPHA0J00560; TPHA0C02150; TPHA0O01400; TPHA0G01600 (phosphorylation)
* TPHA0G01600 -> TPHA0F02430/TPHA0J00420 (phosphorylation)
* TPHA0C02150 -> TPHA0G01600
* TPHA0C02150 -> TPHA0O01400 (indirect effect)
* TPHA0O01400 -> TPHA0A01780 (phosphorylation)
* TPHA0A01780 -| TPHA0D04010
* TPHA0D04010 -| the complex of TPHA0I01090 + TPHA0P00340 + TPHA0L00650 + TPHA0C01390; TPHA0O01230
* TPHA0B03350 -> TPHA0A02430
* the complex of TPHA0N00970 + TPHA0J02260 -| the complex of TPHA0F02290 group (TPHA0F02290, TPHA0C00830, TPHA0E00740, TPHA0J00790, TPHA0D01340, TPHA0N01870, TPHA0A05290, TPHA0C01030, TPHA0N01290, TPHA0H00640, TPHA0C00510) + TPHA0J01890
* the complex of TPHA0F02290 group + TPHA0J01890 -| TPHA0A01780 (ubiquitination)
* TPHA0D04010 -| the complex of TPHA0I01090 + TPHA0P00340 + TPHA0L00650 + TPHA0C01390
* TPHA0J03180 -> TPHA0J01440 (indirect effect)
* TPHA0J01440 --- the complex of TPHA0H02550 + TPHA0H02620 group (TPHA0H02620, TPHA0L00520, TPHA0A03180, TPHA0P00880)
* the complex of TPHA0H02550 + TPHA0H02620 group -> TPHA0L00650 (indirect effect)
* TPHA0N01820 -| the complex of TPHA0F02290 group + TPHA0A05040
* the complex of TPHA0F02290 group + TPHA0A05040 -| TPHA0A01780 (ubiquitination)
* the complex of TPHA0L01470 + TPHA0H02890 -> the complex of TPHA0E03630 + TPHA0E00750/TPHA0K00750 (phosphorylation)
* the complex of TPHA0E03630 + TPHA0E00750/TPHA0K00750 => TPHA0D03640
* TPHA0E03595 -| TPHA0J00670
* TPHA0J00670 => TPHA0D03640
* TPHA0E03610 -| TPHA0J00670
* TPHA0E02840/TPHA0E03300 -| TPHA0N01460 (phosphorylation)
* TPHA0E02840/TPHA0E03300 -> TPHA0N01350 (phosphorylation)
* TPHA0E02840/TPHA0E03300 -| TPHA0D00360 (phosphorylation)
* TPHA0D00360 -> TPHA0C02220 (phosphorylation)
* TPHA0C02220 =| TPHA0I00820
* TPHA0I00820 -> TPHA0D00140; TPHA0I01370 (phosphorylation)
* TPHA0I00820 -| TPHA0D01960 (phosphorylation)
* TPHA0D00140 -| the complex of TPHA0L01470 + TPHA0D03080
* the complex of TPHA0L01470 + TPHA0D03080 -> TPHA0E03530 (phosphorylation)
* TPHA0E03530 --- TPHA0B00480 group (TPHA0B00480, TPHA0M01130, TPHA0N00720, TPHA0G00360, TPHA0B04370, TPHA0I01490)
* TPHA0B00480 group --- TPHA0K01140 group (TPHA0K01140, TPHA0I01960, TPHA0D00920, TPHA0H00160, TPHA0O00410, TPHA0D03350)
* TPHA0K01140 group --- TPHA0D01100
* TPHA0D01100 --- TPHA0E03530
* TPHA0G02090 -> TPHA0C02220 (phosphorylation)
* TPHA0C01020 --- TPHA0K01140 group
* the complex of TPHA0A04330 + TPHA0M01260 -> TPHA0K01140 group (phosphorylation)

Genes
* TPHA0F03570 (TPHA_0F03570): hypothetical protein [K07203; EC 2.7.11.1]
* TPHA0H02890 (TPHA_0H02890): hypothetical protein [K06646]
* TPHA0L01470 (TPHA_0L01470): hypothetical protein [K04563; EC 2.7.11.22]
* TPHA0E00750 (TPHA_0E00750): hypothetical protein [K06649]
* TPHA0K00750 (TPHA_0K00750): hypothetical protein [K06649]
* TPHA0E03630 (TPHA_0E03630): hypothetical protein [K06648]
* TPHA0D03640 (TPHA_0D03640): hypothetical protein [K06650]
* TPHA0E03595 (TPHA_0E03595): hypothetical protein [K09358]
* TPHA0E03610 (TPHA_0E03610): hypothetical protein [K09359]
* TPHA0J00670 (TPHA_0J00670): hypothetical protein [K09235]
* TPHA0A03110 (TPHA_0A03110): hypothetical protein [K08139]
* TPHA0H01570 (TPHA_0H01570): hypothetical protein [K08139]
* TPHA0H03110 (TPHA_0H03110): hypothetical protein [K08139]
* TPHA0N01930 (TPHA_0N01930): hypothetical protein [K08139]
* TPHA0P00120 (TPHA_0P00120): hypothetical protein [K08139]
* TPHA0C00470 (TPHA_0C00470): hypothetical protein [K12761; EC 2.7.11.1]
* TPHA0D02840 (TPHA_0D02840): hypothetical protein [K12761; EC 2.7.11.1]
* TPHA0M00350 (TPHA_0M00350): hypothetical protein [K12762]
* TPHA0I02990 (TPHA_0I02990): hypothetical protein [K04630]
* TPHA0B03000 (TPHA_0B03000): hypothetical protein [K07827]
* TPHA0N00680 (TPHA_0N00680): hypothetical protein [K01768; EC 4.6.1.1]
* TPHA0E02840 (TPHA_0E02840): hypothetical protein [K04345; EC 2.7.11.11]
* TPHA0E03300 (TPHA_0E03300): hypothetical protein [K04345; EC 2.7.11.11]
* TPHA0N01460 (TPHA_0N01460): hypothetical protein [K09468]
* TPHA0N01350 (TPHA_0N01350): hypothetical protein [K12763]
* TPHA0I00820 (TPHA_0I00820): hypothetical protein [K12765; EC 2.7.11.1]
* TPHA0D00140 (TPHA_0D00140): hypothetical protein [K03085]
* TPHA0D03080 (TPHA_0D03080): hypothetical protein [K06651]
* TPHA0E03530 (TPHA_0E03530): hypothetical protein [K02213]
* TPHA0D01100 (TPHA_0D01100): hypothetical protein [K12414]
* TPHA0B00480 (TPHA_0B00480): hypothetical protein [K02603]
* TPHA0M01130 (TPHA_0M01130): hypothetical protein [K02604]
* TPHA0N00720 (TPHA_0N00720): hypothetical protein [K02605]
* TPHA0G00360 (TPHA_0G00360): hypothetical protein [K02606]
* TPHA0B04370 (TPHA_0B04370): hypothetical protein [K02607]
* TPHA0I01490 (TPHA_0I01490): hypothetical protein [K02608]
* TPHA0H00160 (TPHA_0H00160): hypothetical protein [K02540; EC 5.6.2.3]
* TPHA0O00410 (TPHA_0O00410): hypothetical protein [K02541; EC 5.6.2.3]
* TPHA0D00920 (TPHA_0D00920): hypothetical protein [K02212; EC 5.6.2.3]
* TPHA0K01140 (TPHA_0K01140): hypothetical protein [K02209; EC 5.6.2.3]
* TPHA0D03350 (TPHA_0D03350): hypothetical protein [K02542; EC 5.6.2.3]
* TPHA0I01960 (TPHA_0I01960): hypothetical protein [K02210; EC 5.6.2.3]
* TPHA0C01020 (TPHA_0C01020): hypothetical protein [K06628]
* TPHA0A04330 (TPHA_0A04330): hypothetical protein [K02214; EC 2.7.11.1]
* TPHA0M01260 (TPHA_0M01260): hypothetical protein [K02309]
* TPHA0G02090 (TPHA_0G02090): hypothetical protein [K12766; EC 2.7.11.1]
* TPHA0D00360 (TPHA_0D00360): hypothetical protein [K12767; EC 2.7.11.36]
* TPHA0C02220 (TPHA_0C02220): hypothetical protein [K09243]
* TPHA0H02530 (TPHA_0H02530): hypothetical protein [K10878]
* TPHA0A01870 (TPHA_0A01870): hypothetical protein [K10872]
* TPHA0D01750 (TPHA_0D01750): hypothetical protein [K12768]
* TPHA0I01370 (TPHA_0I01370): hypothetical protein [K12769]
* TPHA0A04070 (TPHA_0A04070): hypothetical protein [K12770]
* TPHA0E03850 (TPHA_0E03850): hypothetical protein [K12771; EC 2.7.11.1]
* TPHA0G01130 (TPHA_0G01130): hypothetical protein [K12772]
* TPHA0B00990 (TPHA_0B00990): hypothetical protein [K12773]
* TPHA0J01730 (TPHA_0J01730): hypothetical protein [K06659]
* TPHA0F02430 (TPHA_0F02430): hypothetical protein [K06660; EC 2.7.11.21]
* TPHA0J00420 (TPHA_0J00420): hypothetical protein [K06660; EC 2.7.11.21]
* TPHA0A01150 (TPHA_0A01150): hypothetical protein [K12575]
* TPHA0O01230 (TPHA_0O01230): hypothetical protein [K06639; EC 3.1.3.16, 3.1.3.48]
* TPHA0E00790 (TPHA_0E00790): hypothetical protein [K12774]
* TPHA0D02520 (TPHA_0D02520): hypothetical protein [K12775]
* TPHA0D02470 (TPHA_0D02470): hypothetical protein [K06269; EC 3.1.3.16]
* TPHA0H00280 (TPHA_0H00280): hypothetical protein [K06269; EC 3.1.3.16]
* TPHA0K00420 (TPHA_0K00420): hypothetical protein [K06269; EC 3.1.3.16]
* TPHA0N01200 (TPHA_0N01200): hypothetical protein [K06269; EC 3.1.3.16]
* TPHA0N00370 (TPHA_0N00370): hypothetical protein [K12776; EC 2.7.11.1]
* TPHA0J00560 (TPHA_0J00560): hypothetical protein [K12777]
* TPHA0P00730 (TPHA_0P00730): hypothetical protein [K12778]
* TPHA0D01960 (TPHA_0D01960): hypothetical protein [K12779]
* TPHA0A02630 (TPHA_0A02630): hypothetical protein [K03114; EC 2.7.11.1]
* TPHA0F02730 (TPHA_0F02730): hypothetical protein [K02544]
* TPHA0J02330 (TPHA_0J02330): hypothetical protein [K06663]
* TPHA0H03040 (TPHA_0H03040): hypothetical protein [K02830; EC 3.1.11.2]
* TPHA0B03350 (TPHA_0B03350): hypothetical protein [K06662]
* TPHA0A02430 (TPHA_0A02430): hypothetical protein [K02543]
* TPHA0C02150 (TPHA_0C02150): hypothetical protein [K06661]
* TPHA0G01600 (TPHA_0G01600): hypothetical protein [K02831; EC 2.7.11.-]
* TPHA0O01400 (TPHA_0O01400): hypothetical protein [K02216; EC 2.7.11.1]
* TPHA0A01780 (TPHA_0A01780): hypothetical protein [K02627]
* TPHA0D04010 (TPHA_0D04010): hypothetical protein [K02365; EC 3.4.22.49]
* TPHA0P00340 (TPHA_0P00340): hypothetical protein [K06636]
* TPHA0I01090 (TPHA_0I01090): hypothetical protein [K06669]
* TPHA0L00650 (TPHA_0L00650): hypothetical protein [K12780]
* TPHA0C01390 (TPHA_0C01390): hypothetical protein [K06671]
* TPHA0N00970 (TPHA_0N00970): hypothetical protein [K02537]
* TPHA0J02260 (TPHA_0J02260): hypothetical protein [K06679]
* TPHA0F02290 (TPHA_0F02290): hypothetical protein [K03348]
* TPHA0C00830 (TPHA_0C00830): hypothetical protein [K03349]
* TPHA0E00740 (TPHA_0E00740): hypothetical protein [K03350]
* TPHA0J00790 (TPHA_0J00790): hypothetical protein [K03351]
* TPHA0D01340 (TPHA_0D01340): hypothetical protein [K03352]
* TPHA0N01870 (TPHA_0N01870): hypothetical protein [K03353]
* TPHA0A05290 (TPHA_0A05290): hypothetical protein [K03355]
* TPHA0C01030 (TPHA_0C01030): hypothetical protein [K03356]
* TPHA0N01290 (TPHA_0N01290): hypothetical protein [K03357]
* TPHA0H00640 (TPHA_0H00640): hypothetical protein [K03358]
* TPHA0C00510 (TPHA_0C00510): hypothetical protein [K12416]
* TPHA0J01890 (TPHA_0J01890): hypothetical protein [K03363]
* TPHA0J03180 (TPHA_0J03180): hypothetical protein [K02178; EC 2.7.11.1]
* TPHA0J01440 (TPHA_0J01440): hypothetical protein [K11582]
* TPHA0H02550 (TPHA_0H02550): hypothetical protein [K11584]
* TPHA0A03180 (TPHA_0A03180): hypothetical protein [K04382; EC 3.1.3.16]
* TPHA0P00880 (TPHA_0P00880): hypothetical protein [K04382; EC 3.1.3.16]
* TPHA0H02620 (TPHA_0H02620): hypothetical protein [K03456]
* TPHA0L00520 (TPHA_0L00520): hypothetical protein [K03456]
* TPHA0N01820 (TPHA_0N01820): hypothetical protein [K12781]
* TPHA0A05040 (TPHA_0A05040): hypothetical protein [K12782]
* TPHA0H00760 (TPHA_0H00760): hypothetical protein [K06683; EC 2.7.11.1]
